One subsystem of EMBL GEMs Methylosarcina fibrata AML C10, a genome-scale metabolic model of Methylosarcina fibrata AML C10: 3 reactions and 3 genes.
The model file names no subsystems; reactions are grouped by the subsystem or pathway that their identifiers have in BiGG, VMH, KEGG or MetaCyc, so a group may be only a fragment of its pathway.

1. Glycolate oxidase, EC 1.1.3.15
   Glycolate + O2 => Glyoxylate + Hydrogen peroxide  (cytosol)
   Genes: WP_020565373.1

2. Glyoxylate oxidase
   Glyoxylate + H2O + NAD+ => 2 H+ + NADH + Oxalate  (cytosol)
   Genes: WP_020563306.1

3. Glycine oxidase, EC 1.4.3.19, 1.4.3.3
   Glycine + H2O + O2 => Glyoxylate + Hydrogen peroxide + Ammonium  (cytosol)
   Genes: WP_020563334.1

Genes: WP_020563306.1, WP_020565373.1, WP_020563334.1

Subsystem: Glyoxylate and dicarboxylate metabolism